MapMan bin: Vesicle trafficking > endocytic trafficking > clathrin-independent machinery > adapter protein (Flotillin)
Species: Schrenkiella parvula
Database: MapMan bin assignment (PLAZA 5.0)
Identifier: 22.4.5.1
Parent bin: Vesicle trafficking > endocytic trafficking > clathrin-independent machinery

Genes assigned to this bin (2):
- Sp2g22290
- Sp2g27950
